Fatty acid biosynthesis - Candidatus Nitrosocaldus cavascurensis
KEGG pathway ncv00061
Organism: Candidatus Nitrosocaldus cavascurensis (Prokaryotes > Archaea > Nitrososphaerota > Nitrosocaldus)
The steps and any description are KEGG's general ones. This genome's genes are matched to them by orthology.
Class: Metabolism > Lipid metabolism

Reactions:
- Acetoacetyl-[acp] <=> (3R)-3-Hydroxybutanoyl-[acyl-carrier protein]. (3R)-3-Hydroxybutanoyl-[acyl-carrier protein] + NADP+ <=> Acetoacetyl-[acp] + NADPH + H+ (R04533, EC 1.1.1.100). Catalysed by 3-oxoacyl-[acyl-carrier protein] reductase: NCAV_1460.
- 3-Oxohexanoyl-[acp] <=> (3R)-3-Hydroxyhexanoyl-[acyl-carrier protein]. (3R)-3-Hydroxyhexanoyl-[acyl-carrier protein] + NADP+ <=> 3-Oxohexanoyl-[acp] + NADPH + H+ (R04953, EC 1.1.1.100). Catalysed by 3-oxoacyl-[acyl-carrier protein] reductase: NCAV_1460.
- 3-Oxooctanoyl-[acp] <=> (3R)-3-Hydroxyoctanoyl-[acyl-carrier protein]. (3R)-3-Hydroxyoctanoyl-[acyl-carrier protein] + NADP+ <=> 3-Oxooctanoyl-[acp] + NADPH + H+ (R04536, EC 1.1.1.100). Catalysed by 3-oxoacyl-[acyl-carrier protein] reductase: NCAV_1460.
- 3-Oxodecanoyl-[acp] <=> (3R)-3-Hydroxydecanoyl-[acyl-carrier protein]. (3R)-3-Hydroxydecanoyl-[acyl-carrier protein] + NADP+ <=> 3-Oxodecanoyl-[acp] + NADPH (R04534, EC 1.1.1.100). Catalysed by 3-oxoacyl-[acyl-carrier protein] reductase: NCAV_1460.
- 3-Oxododecanoyl-[acp] <=> (3R)-3-Hydroxydodecanoyl-[acyl-carrier protein]. (3R)-3-Hydroxydodecanoyl-[acyl-carrier protein] + NADP+ <=> 3-Oxododecanoyl-[acp] + NADPH + H+ (R04964, EC 1.1.1.100). Catalysed by 3-oxoacyl-[acyl-carrier protein] reductase: NCAV_1460.
- 3-Oxotetradecanoyl-[acp] <=> (3R)-3-Hydroxytetradecanoyl-[acyl-carrier protein]. (3R)-3-Hydroxytetradecanoyl-[acyl-carrier protein] + NADP+ <=> 3-Oxotetradecanoyl-[acp] + NADPH + H+ (R04566, EC 1.1.1.100). Catalysed by 3-oxoacyl-[acyl-carrier protein] reductase: NCAV_1460.
- 3-Oxohexadecanoyl-[acp] <=> (3R)-3-Hydroxypalmitoyl-[acyl-carrier protein]. (3R)-3-Hydroxypalmitoyl-[acyl-carrier protein] + NADP+ <=> 3-Oxohexadecanoyl-[acp] + NADPH + H+ (R04543, EC 1.1.1.100). Catalysed by 3-oxoacyl-[acyl-carrier protein] reductase: NCAV_1460.
- 3-Oxoacyl-[acyl-carrier protein] <=> (3R)-3-Hydroxyacyl-[acyl-carrier protein]. (3R)-3-Hydroxyacyl-[acyl-carrier protein] + NADP+ <=> 3-Oxoacyl-[acyl-carrier protein] + NADPH + H+ (R02767, EC 1.1.1.100). Catalysed by 3-oxoacyl-[acyl-carrier protein] reductase: NCAV_1460.
- 3-Oxostearoyl-[acp] <=> (3R)-3-Hydroxyoctadecanoyl-[acyl-carrier protein]. 3-Oxostearoyl-[acp] + NADPH + H+ <=> (3R)-3-Hydroxyoctadecanoyl-[acyl-carrier protein] + NADP+ (R07763, EC 1.1.1.100). Catalysed by 3-oxoacyl-[acyl-carrier protein] reductase: NCAV_1460.
